Viral life cycle - HIV-1 - Desulfosarcina alkanivorans
KEGG pathway dalk03250
Organism: Desulfosarcina alkanivorans (Prokaryotes > Bacteria > Thermodesulfobacteriota > Desulfosarcina)
Derived from the reference map by orthology, which does not show that the pathway is active here.
Only part of this genome's gene assignments is listed here.
Class: Genetic Information Processing > Information processing in viruses

Genes:
DSCA_59270: peptidyl-prolyl cis-trans isomerase [K03767; EC 5.2.1.8]
